Nitrogen metabolism in Streptomyces pluripotens MUSC 135
Subsystem of EMBL GEMs Streptomyces pluripotens MUSC 135, a genome-scale metabolic model of Streptomyces pluripotens MUSC 135. It holds 11 reactions and 11 genes.
The model file names no subsystems; reactions are grouped by the subsystem or pathway that their identifiers have in BiGG, VMH, KEGG or MetaCyc, so a group may be only a fragment of its pathway.

reaction | equation | compartment | EC | gene rule | PMID
Allantoinase | Allantoin + H2O → Allantoate + H+ | cytosol | 3.5.2.5 | WP_039648290.1 or WP_039656691.1 or WP_043406454.1 | -
Carbamate kinase | ATP + CO2 + Ammonium ⇌ ADP + Carbamoyl phosphate + 2 H+ | cytosol | 2.7.2.2 | WP_043435213.1 | -
GLYCL 2 | CO2 + 5,10-Methylenetetrahydrofolate + NADH + Ammonium → Glycine + NAD+ + 5,6,7,8-Tetrahydrofolate | cytosol | 2.1.2.10 | WP_043435036.1 | -
Carboxylic acid dissociation | CO2 + H2O ⇌ Carbonic acid | cytosol | - | WP_039648528.1 or WP_052318932.1 | -
Nitrate reductase (Ubiquinol-8) | Ubiquinol-8 [cytosol] + Nitrate [periplasm] → Ubiquinone-8 [cytosol] + H2O [periplasm] + Nitrite [periplasm] | several | - | - | -
Nitrite Reductase (Ubiquinole-8, periplasm) | 3 Ubiquinol-8 [cytosol] + 2 H+ [periplasm] + Nitrite [periplasm] → 3 Ubiquinone-8 [cytosol] + 2 H2O [periplasm] + Ammonium [periplasm] | several | - | - | -
Nitric oxide dioxygenase | NADH + 2 Nitric oxide + 2 O2 → H+ + NAD+ + 2 Nitrate | cytosol | 1.14.12.17 | WP_039655013.1 | -
Nitric oxide dioxygenase | NADPH + 2 Nitric oxide + 2 O2 → H+ + NADP+ + 2 Nitrate | cytosol | 1.14.12.17 | WP_039655013.1 | -
Nitrite reductase (NADH) | 4 H+ + 3 NADH + Nitrite → H2O + 3 NAD+ + Ammonium hydroxide | cytosol | - | WP_039648468.1 and WP_039657167.1 and WP_052318888.1 | -
Nitrite reductase (NADPH) | 4 H+ + 3 NADPH + Nitrite → H2O + 3 NADP+ + Ammonium hydroxide | cytosol | 1.7.1.4 | WP_039648468.1 and WP_039657167.1 and WP_052318888.1 | -
Ureidoglycolate hydrolase | 2 H+ + H2O + (-)-Ureidoglycolate → CO2 + Glyoxylate + 2 Ammonium | cytosol | 3.5.3.19 | - | -